A KEGG organism pathway
Organism: Burkholderia thailandensis E254 (Prokaryotes > Bacteria > Betaproteobacteria > Burkholderia)
The steps and any description are KEGG's general ones. This genome's genes are matched to them by orthology.

Reactions:
3-Oxo-OPC8-CoA => OPC6-CoA. OPC6-CoA + Acetyl-CoA <=> CoA + 3-Oxo-OPC8-CoA (R07891, EC 2.3.1.16). Catalysed by acetyl-CoA acyltransferase: BTN_1579, BTN_2943.
3-Oxo-OPC6-CoA => OPC4-CoA. OPC4-CoA + Acetyl-CoA <=> CoA + 3-Oxo-OPC6-CoA (R07895, EC 2.3.1.16). Catalysed by acetyl-CoA acyltransferase: BTN_1579, BTN_2943.
3-Oxo-OPC4-CoA => (+)-7-Isojasmonic acid CoA. (+)-7-Isojasmonic acid CoA + Acetyl-CoA <=> CoA + 3-Oxo-OPC4-CoA (R07899, EC 2.3.1.16). Catalysed by acetyl-CoA acyltransferase: BTN_1579, BTN_2943.

The pathway described above: alpha-Linolenic acid metabolism - Burkholderia thailandensis E254
KEGG pathway bthe00592
Class: Metabolism > Lipid metabolism
